Betaine biosynthesis via choline pathway in Microdochium bolleyi

Class: Amine and polyamine biosynthesis. Proteins placed by automatic annotation (unreviewed entries).

Sub-pathway: betaine aldehyde from choline (monooxygenase route)
Step 1 of 1: choline monooxygenase (EC 1.14.15.7). Genes: Micbo1qcDRAFT_127998 (A0A136IKG5), Micbo1qcDRAFT_127609 (A0A136IL95), Micbo1qcDRAFT_233087 (A0A136J3J6)
  choline + 2 reduced [2Fe-2S]-[ferredoxin] + O2 + 2 H(+) = betaine aldehyde hydrate + 2 oxidized [2Fe-2S]-[ferredoxin] + H2O [RHEA:17769]
